One subsystem of EMBL GEMs Micromonospora peucetia DSM 43363, a genome-scale metabolic model of Micromonospora peucetia DSM 43363: 93 reactions and 102 genes.
The model file names no subsystems; reactions are grouped by the subsystem or pathway that their identifiers have in BiGG, VMH, KEGG or MetaCyc, so a group may be only a fragment of its pathway.

- H2O + 2-Hydroxyhepta-2-4-dienedioate -> 2,4-Dihydroxyhept-2-enedioate in the cytosol. 2hh24dd hydratase, encoded by WP_091621283.1 or WP_091630292.1.
- 2,4-Dihydroxyhept-2-enedioate -> Pyruvate + Succinic semialdehyde in the cytosol. 2,4-dihydroxyhept-2-ene-1,7-dioic acid aldolase (EC 4.1.2.52), no gene assigned.
- 2-Dehydro-3-deoxy-D-galactonate 6-phosphate <-> Glyceraldehyde 3-phosphate + Pyruvate in the cytosol. 2-dehydro-3-deoxy-6-phosphogalactonate aldolase (EC 4.1.2.55), no gene assigned.
- 3-hydroxycinnamic acid + H+ + NADH + O2 -> 2,3-dihydroxicinnamic acid + H2O + NAD+ in the cytosol. 3-hydroxycinnamate hydroxylase (EC 1.14.13.127), encoded by WP_091631594.1.
- 2,3-dihydroxicinnamic acid + O2 -> H+ + 2-hydroxy-6-ketononatrienedioate in the cytosol. 2,3-dihydroxycinnamate 1,2-dioxygenase (EC 1.13.11.16), no gene assigned.
- H2O + 2-hydroxy-6-ketononatrienedioate -> Fumarate + H+ + 2-Oxopent-4-enoate in the cytosol. 2-hydroxy-6-ketononotrienedioate hydrolase (EC 3.7.1.14), encoded by WP_091630848.1.
- H2O + 2-Oxopent-4-enoate -> 4-Hydroxy-2-oxopentanoate in the cytosol. 2-oxopent-4-enoate hydratase (EC 4.2.1.80), encoded by WP_091630292.1 or WP_091635241.1.
- 4-Hydroxy-2-oxopentanoate -> Acetaldehyde + Pyruvate in the cytosol. 4-hydroxy-2-oxopentanoate aldolase (EC 4.1.3.39), encoded by WP_091628798.1 or WP_091630730.1 or WP_091631944.1.
- Acetaldehyde + H2O + NAD+ -> Acetate + 2 H+ + NADH in the cytosol. Aldehyde dehydrogenase (acetaldehyde, NAD) (EC 1.2.1.5), encoded by WP_091622383.1 or WP_091630428.1 or WP_091631049.1 or WP_091633339.1 or WP_091634387.1 or (WP_091620113.1 and WP_091630428.1).
- Acetaldehyde + H2O + NADP+ -> Acetate + 2 H+ + NADPH in the cytosol. Aldehyde dehydrogenase (acetaldehyde, NADP) (EC 1.2.1.5), encoded by WP_091622383.1.
- 3-(3-hydroxy-phenyl)propionate + H+ + NADH + O2 -> 3-(2,3-Dihydroxyphenyl)propanoate + H2O + NAD+ in the cytosol. 3-(3-hydroxy-phenyl)propionate hydroxylase (EC 1.14.13.127), encoded by WP_091631594.1.
- 3-(2,3-Dihydroxyphenyl)propanoate + O2 -> H+ + 2-Hydroxy-6-oxonona-2,4-diene-1,9-dioate in the cytosol. 2,3-dihydroxypheylpropionate 1,2-dioxygenase (EC 1.13.11.16), no gene assigned.
- H2O + 2-Hydroxy-6-oxonona-2,4-diene-1,9-dioate -> H+ + 2-Oxopent-4-enoate + Succinate in the cytosol. 2-hydroxy-6-ketonona-2,4-dienedioic acid hydrolase (EC 3.7.1.14), encoded by WP_091630848.1.
- 5-Dehydro-D-gluconate + H+ + NADPH <-> D-Gluconate + NADP+ in the cytosol. 5-dehydro-D-gluconate reductase (EC 1.1.1.69), encoded by WP_091619962.1.
- ATP + D-Gluconate -> 6-Phospho-D-gluconate + ADP + H+ in the cytosol. Gluconokinase (EC 2.7.1.12), encoded by WP_091630110.1 or WP_091630785.1 or WP_091634260.1.
- N-acetylmuramate 6-phosphate + H2O -> N-Acetyl-D-glucosamine 6-phosphate + D-Lactate in the cytosol. N-acetylmuramate 6-phosphate hydrolase (EC 4.2.1.126), encoded by WP_091628646.1.
- N-Acetyl-D-glucosamine 6-phosphate + H2O -> Acetate + D-Glucosamine 6-phosphate in the cytosol. N-acetylglucosamine-6-phosphate deacetylase (EC 3.5.1.25), encoded by WP_091626898.1.
- D-Glucosamine 6-phosphate + H2O -> D-Fructose 6-phosphate + Ammonium in the cytosol. Glucosamine-6-phosphate deaminase (EC 3.5.99.6), encoded by WP_091626902.1.
- D-Fructose 6-phosphate + H2O -> D-Fructose + Phosphate in the cytosol. D-fructose 6-phosphate phosphatase, encoded by WP_091625701.1.
- ATP + D-Fructose -> ADP + D-Fructose 6-phosphate + H+ in the cytosol. Hexokinase (D-fructose:ATP) (EC 2.7.1.4), encoded by WP_091627886.1 or WP_091630017.1 or WP_091636357.1.
- D-Mannose 6-phosphate <-> D-Fructose 6-phosphate in the cytosol. Mannose-6-phosphate isomerase (EC 5.3.1.8), encoded by WP_091621801.1 or WP_091622310.1 or WP_091631026.1.
- D-Glucose <-> D-Fructose in the cytosol. Xylose isomerase (EC 5.3.1.5), encoded by WP_091628613.1.
- N-Acetyl-D-mannosamine 6-phosphate <-> N-Acetyl-D-glucosamine 6-phosphate in the cytosol. N-acetylmannosamine 6-phosphate epimerase (EC 5.1.3.9), encoded by WP_091631833.1.
- Methanol + NAD+ <-> Formaldehyde + H+ + NADH in the cytosol. Alcohol dehydrogenase (methanol) (EC 1.1.1.244), no gene assigned.
- D-Glyceraldehyde + H+ + NADH <-> Glycerol + NAD+ in the cytosol. Alcohol dehydrogenase (glycerol) (EC 1.1.1.72), encoded by WP_091630427.1.
- ATP + Glycerol -> ADP + Glycerol 3-phosphate + H+ in the cytosol. Glycerol kinase (EC 2.7.1.30), encoded by WP_091628210.1.
- Glycerol 3-phosphate + H2O -> Glycerol + Phosphate in the cytosol. Glycerol-3-phosphatase (EC 3.1.3.21), encoded by WP_091625701.1.
- H2O + NAD+ + Phenylacetaldehyde <-> 2 H+ + NADH + Phenylacetic acid in the cytosol. Aldehyde dehydrogenase (phenylacetaldehyde, NAD) (EC 1.2.1.5), encoded by WP_091634144.1.
- H2O + NADP+ + Propanal -> 2 H+ + NADPH + Propionate (n-C3:0) in the cytosol. Aldehyde dehydrogenase (propanal, NADP), encoded by WP_091622383.1.
- ADP + Propanoyl phosphate <-> ATP + Propionate (n-C3:0) in the cytosol. Propionate kinase (EC 2.7.2.15), encoded by WP_091628294.1 or WP_091628756.1.
- Butanal + H2O + NAD+ -> Butyrate (n-C4:0) + 2 H+ + NADH in the cytosol. Aldehyde dehydrogenase (butanal, NAD), encoded by WP_091634387.1.
- Allantoate + 2 H+ + 2 H2O -> CO2 + 2 Ammonium + (-)-Ureidoglycolate in the cytosol. Allantoate amidohydrolase (EC 3.5.3.9), encoded by WP_091621821.1.
- N-Acetyl-D-mannosamine + ATP -> N-Acetyl-D-mannosamine 6-phosphate + ADP + H+ in the cytosol. N-acetyl-D-mannosamine kinase (EC 2.7.1.60), encoded by WP_091627886.1 or WP_091636014.1.
- L-Arginine + H2O -> L-Citrulline + Ammonium in the cytosol. Arginine deiminase (EC 3.5.3.6), encoded by WP_091625733.1 or WP_091628350.1.
- H2O + 6pgg c -> D-Glucose 6-phosphate + D-Glucose in the cytosol. 6-phospho-beta-glucosidase, encoded by WP_091629303.1.
- D-Glucose 1-phosphate <-> D-Glucose 6-phosphate in the cytosol. Phosphoglucomutase (EC 5.4.2.5), encoded by WP_091630829.1 or WP_091633380.1 or WP_091633616.1.
- D-Glucose 6-phosphate + UDPglucose -> H+ + Alpha,alpha'-Trehalose 6-phosphate + UDP in the cytosol. Alpha,alpha-trehalose-phosphate synthase (UDP-forming) (EC 2.4.1.15), encoded by WP_091628759.1.
- H2O + Alpha,alpha'-Trehalose 6-phosphate -> Phosphate + Trehalose in the cytosol. Trehalose-phosphatase (EC 3.1.3.12), encoded by WP_091628756.1 or (WP_091622745.1 and WP_091623811.1).
- Trehalose <-> Maltose in the cytosol. Maltose trehalose isomerase (EC 5.4.99.16), encoded by WP_091628382.1.
- H2O + Cyclic diguanosine monophosphate -> H+ + 5-Phosphoguanylyl(3->5)guanosine in the cytosol. 3,5-cyclic-nucleotide phosphodiesterase, encoded by WP_091620276.1 or WP_091620796.1 or WP_091621257.1 or WP_091627627.1 or WP_091628318.1 or WP_091634051.1 or WP_091634750.1.
- Cytidine + H2O -> Cytosine + D-Ribose in the cytosol. Cytidine hydrolase (EC 3.2.2.8), encoded by WP_091632049.1.
- ATP + D-Ribose -> ADP + H+ + Alpha-D-Ribose 5-phosphate in the cytosol. Ribokinase (EC 2.7.1.15), encoded by WP_091621346.1 or WP_091632034.1.
- H2O + Alpha-D-Ribose 5-phosphate -> Phosphate + D-Ribose in the cytosol. Ribose 5-phosphate phosphatase, encoded by WP_091625701.1.
- D-tartrate -> H2O + Oxaloacetate in the cytosol. D(-)-tartrate dehydratase (EC 4.2.1.81), encoded by WP_091626739.1.
- Formyl-CoA + Oxalate <-> Formate + Oxalyl-CoA in the cytosol. Formyl-CoA Transferase (EC 2.8.3.16), encoded by WP_091631135.1.
- ATP + D-Fructose 1-phosphate -> ADP + D-Fructose 1,6-bisphosphate + H+ in the cytosol. Fructose-1-phosphate kinase (EC 2.7.1.56), encoded by WP_091635345.1.
- D-Galactonate -> 2-Dehydro-3-deoxy-D-galactonate + H2O in the cytosol. Galactonate dehydratase (EC 4.2.1.6), encoded by WP_091630782.1.
- 2-Dehydro-3-deoxy-D-galactonate + ATP -> 2-Dehydro-3-deoxy-D-galactonate 6-phosphate + ADP + H+ in the cytosol. 2-dehydro-3-deoxygalactonokinase (EC 2.7.1.58), no gene assigned.
- H2O + Melibiose -> D-Galactose + D-Glucose in the cytosol. A-galactosidase (melibiose) (EC 3.2.1.22), encoded by WP_091623018.1.
- ATP + D-Galactose <-> ADP + Alpha-D-Galactose 1-phosphate + H+ in the cytosol. Galactokinase (EC 2.7.1.6), encoded by WP_091623058.1.
- D-Glucuronate <-> D-Fructuronate in the cytosol. Glucuronate isomerase (D-glucuronate) (EC 5.3.1.12), encoded by WP_091630464.1.
- D-Mannonate + NAD+ <-> D-Fructuronate + H+ + NADH in the cytosol. Mannonate oxidoreductase (EC 1.1.1.57), encoded by WP_091635812.1.
- D-Galacturonate <-> D-Tagaturonate in the cytosol. Glucuronate isomerase (D-galacturonate) (EC 5.3.1.12), encoded by WP_091630464.1.
- Hydroxypyruvate <-> 2-Hydroxy-3-oxopropanoate in the cytosol. Hydroxypyruvate isomerase (EC 5.3.1.22), encoded by WP_091631483.1.
- 2-Hydroxy-3-oxopropanoate + H+ + NADH <-> (R)-Glycerate + NAD+ in the cytosol. Tartronate semialdehyde reductase (EC 1.1.1.60), encoded by WP_091630511.1.
- Myo-Inositol + NADP+ <-> H+ + NADPH + 2-Inosose in the cytosol. Ketoinositol reductase, encoded by WP_091630496.1 or WP_091630752.1.
- H2O + Lactose -> D-Galactose + D-Glucose in the cytosol. B-galactosidase (EC 3.2.1.23), encoded by WP_091630340.1.
- H2O + Lactose -> D-Galactose + D-Glucose in the periplasm. B-galactosidase (EC 3.2.1.23), no gene assigned.
- H2O + L-Lactaldehyde + NAD+ -> 2 H+ + L-Lactate + NADH in the cytosol. Lactaldehyde dehydrogenase (EC 1.2.1.22), encoded by WP_091620113.1 or WP_091622353.1 or WP_091622383.1 or WP_091630427.1 or WP_091634387.1.
- H+ + L-Lactaldehyde + NADH <-> (S)-Propane-1,2-diol + NAD+ in the cytosol. Lacaldehyde reductase (S-propane-1,2-diol forming) (EC 1.1.1.77), no gene assigned.
- H2O + Maltoheptaose -> D-Glucose + Maltohexaose in the cytosol. Maltodextrin glucosidase (maltoheptaose) (EC 3.2.1.20), encoded by WP_091623018.1.
- H2O + Maltohexaose -> D-Glucose + Maltopentaose in the cytosol. Maltodextrin glucosidase (maltohexaose) (EC 3.2.1.20), encoded by WP_091623018.1.
- H2O + Maltopentaose -> D-Glucose + Maltotetraose in the cytosol. Maltodextrin glucosidase (maltopentaose) (EC 3.2.1.74), encoded by WP_091623018.1.
- H2O + Maltotetraose -> D-Glucose + Maltotriose in the cytosol. Maltodextrin glucosidase (maltotetraose), encoded by WP_091623018.1.
- H2O + Maltotriose -> D-Glucose + Maltose in the cytosol. Maltodextrin glucosidase (maltotriose) (EC 3.2.1.20), encoded by WP_091623018.1.
- Succinyl-CoA -> (S)-Methylmalonyl-CoA in the cytosol. Methylmalonyl-CoA mutase, encoded by WP_091628505.1.
- (R)-Methylmalonyl-CoA <-> (S)-Methylmalonyl-CoA in the cytosol. Methylmalonyl-CoA epimerase (EC 5.1.99.1), encoded by WP_091628548.1 or WP_091632103.1.
- Succinyl-CoA -> (R)-Methylmalonyl-CoA in the cytosol. Methylmalonyl-CoA mutase (EC 5.4.99.2), encoded by WP_091628505.1 or (WP_091622901.1 and WP_091627965.1).
- D-Mannonate -> 2-Dehydro-3-deoxy-D-gluconate + H2O in the cytosol. D-mannonate hydrolyase (EC 4.2.1.8), no gene assigned.
- 2-Dehydro-3-deoxy-D-gluconate + ATP -> 2-Dehydro-3-deoxy-D-gluconate 6-phosphate + ADP + H+ in the cytosol. 2-dehydro-3-deoxygluconokinase (EC 2.7.1.45), encoded by WP_091630783.1 or WP_091633841.1.
- H+ + NADPH + O2 + Phenylacetyl-CoA -> H2O + NADP+ + Ring 1,2-epoxyphenylacetyl-CoA in the cytosol. Ring 1,2-phenylacetyl-CoA epoxidase (NADPH), no gene assigned.
- Ring 1,2-epoxyphenylacetyl-CoA <-> 2-oxepin-2(3H)-ylideneacetyl-CoA in the cytosol. Ring 1,2-epoxyphenylacetyl-CoA isomerase (oxepin-CoA forming), encoded by WP_091623341.1.
- 2-oxepin-2(3H)-ylideneacetyl-CoA + 2 H2O + NADP+ -> 3-oxo-5,6-dehydrosuberyl-CoA + 2 H+ + NADPH in the cytosol. Oxepin-CoA hydrolase/ 3-oxo-5,6-dehydrosuberyl-CoA semialdehyde dehydrogenase (NADP+), no gene assigned.
- 3-oxo-5,6-dehydrosuberyl-CoA + CoA -> 2,3-dehydroadipyl-CoA + Acetyl-CoA in the cytosol. 3-oxo-5,6-dehydrosuberyl-CoA thiolase (EC 2.3.1.223), encoded by WP_091620812.1 and WP_091623341.1.
- 2,3-dehydroadipyl-CoA + H2O <-> (3S)-3-Hydroxyadipyl-CoA in the cytosol. 2,3-dehydroadipyl-CoA hydratase (EC 4.2.1.17), encoded by WP_091620257.1 or WP_091630207.1.
- (3S)-3-Hydroxyadipyl-CoA + NAD+ <-> H+ + NADH + 3-Oxoadipyl-CoA in the cytosol. 3-hydroxyadipyl-CoA dehydrogenase (NAD+) (EC 1.1.1.35), no gene assigned.
- Acetyl-CoA + Hexanoate (n-C6:0) -> Acetate + Hexanoyl-CoA (n-C6:0CoA) in the cytosol. Acetyl-CoA:hexanoate-CoA transferase (EC 2.8.3.8), no gene assigned.
- 2-Phosphoglycolate + H2O -> Glycolate + Phosphate in the cytosol. Phosphoglycolate phosphatase (EC 3.1.3.18), encoded by WP_091630829.1 or WP_091631629.1 or WP_091633380.1 or WP_091635743.1.
- Glycolate + Ubiquinone-8 -> Glyoxylate + Ubiquinol-8 in the cytosol. Glycolate oxidase, encoded by WP_091625941.1.
- Glycolate + Menaquinone 8 -> Glyoxylate + Menaquinol 8 in the cytosol. Glycolate oxidase, encoded by WP_091625941.1.
- 2-Demethylmenaquinone 8 + Glycolate -> 2-Demethylmenaquinol 8 + Glyoxylate in the cytosol. Glycolate oxidase, encoded by WP_091625941.1.
- D-Mannose 1-phosphate <-> D-Mannose 6-phosphate in the cytosol. Phosphomannomutase (EC 5.4.2.8), encoded by WP_091621801.1 or WP_091622327.1 or WP_091622908.1 or WP_091627823.1.
- H2O + D-Mannose 6-phosphate -> D-Mannose + Phosphate in the cytosol. Mannose 6-phosphate phosphatase, encoded by WP_091625701.1 or WP_091632748.1.
- ATP + D-Mannose -> ADP + H+ + D-Mannose 6-phosphate in the cytosol. Hexokinase (D-mannose:ATP) (EC 2.7.1.7), encoded by WP_091627886.1.
- 2-Deoxy-D-ribose 1-phosphate <-> 2-Deoxy-D-ribose 5-phosphate in the cytosol. Phosphopentomutase 2 (deoxyribose) (EC 5.4.2.7), no gene assigned.
- 2-Deoxy-D-ribose 5-phosphate -> Acetaldehyde + Glyceraldehyde 3-phosphate in the cytosol. Deoxyribose-phosphate aldolase (EC 4.1.2.4), encoded by WP_091622919.1.
- Phosphate + Propanoyl-CoA -> CoA + Propanoyl phosphate in the cytosol. Phosphate acetyltransferase (EC 2.3.1.8), no gene assigned.
- 2-Oxoglutarate + O2 + Taurine -> Aminoacetaldehyde + CO2 + H+ + Sulfite + Succinate in the cytosol. Taurine dioxygenase (EC 1.14.11.17), encoded by WP_091621492.1 or WP_091630366.1.
- UDPglucose <-> UDPgalactose in the cytosol. UDPglucose 4-epimerase (EC 5.1.3.2), encoded by WP_091621798.1 or WP_091623056.1 or WP_091625173.1 or WP_091627317.1 or WP_091630702.1 or WP_091632816.1 or WP_091633607.1 or WP_091635797.1.
- H2O + Uridine -> D-Ribose + Uracil in the cytosol. Uridine hydrolase (EC 3.2.2.3), encoded by WP_091632049.1.
- (S)-3-Methyl-2-oxopentanoate + CoA + Ferredoxin (oxidized form 4:2) <-> CO2 + H+ + 2-Methylbutanoyl-CoA + Ferredoxin (reduced form 4:2) in the cytosol. 3-methyl-2-oxopentanoate dehydrogenase (ferredoxin), no gene assigned.
- D-Xylose <-> D-Xylulose in the cytosol. Xylose isomerase (EC 5.3.1.5), encoded by WP_091628613.1.
- ATP + D-Xylulose -> ADP + H+ + D-Xylulose 5-phosphate in the cytosol. Xylulokinase (EC 2.7.1.17), encoded by WP_091628615.1 or WP_091636174.1.

Subsystem: Alternate Carbon Metabolism